Peptidoglycan recycling in Streptomyces corchorusii

Class: Cell wall biogenesis. Proteins placed by automatic annotation (unreviewed entries).

Member: anhydro-N-acetylmuramic acid kinase (EC 2.7.1.170). Genes: anmK (AQJ11_38495, A0A117QA94)
  1,6-anhydro-N-acetyl-beta-muramate + ATP + H2O = N-acetyl-D-muramate 6-phosphate + ADP + H(+) [RHEA:24952]
